Nucleotides and nucleic acids in Algibacter lectus DSM 15365
Subsystem of EMBL GEMs Algibacter lectus DSM 15365, a genome-scale metabolic model of Algibacter lectus DSM 15365. It holds 4 reactions and 3 genes.
The model file names no subsystems; reactions are grouped by the subsystem or pathway that their identifiers have in BiGG, VMH, KEGG or MetaCyc, so a group may be only a fragment of its pathway.

- ATP + Deoxycytidine → ADP + DCMP + H+ in the cytosol. Deoxycytidine kinase (EC 2.7.1.145, 2.7.1.213, 2.7.1.74), encoded by DFQ06_RS08675 [WP_042496710_1].
- ATP + Deoxyinosine → ADP + DIMP in the cytosol. Deoxyinosine kinase, encoded by WP_042496655.1.
- ATP + 2-(Formamido)-N1-(5-phospho-D-ribosyl)acetamidine → ADP + 5-amino-1-(5-phospho-D-ribosyl)imidazole + H+ + Phosphate in the cytosol. Phosphoribosylaminoimidazole synthetase (EC 6.3.3.1), encoded by DFQ06_RS07365 [WP_042503042_1].
- 2 H2O + O2 + Urate → Allantoin + CO2 + Hydrogen peroxide in the cytosol. Uricase (EC 1.7.3.3), no gene assigned.